One subsystem of egg_c (haecon-GEM), a genome-scale metabolic model of Haemonchus contortus: 117 reactions.

Boundary reactions, extracellular, enters the system: histidine; isoleucine; leucine; lysine; methionine; phenylalanine; threonine; tryptophan; valine; alanine; asparagine; glutamine; tyrosine; arginine; proline; serine; aspartate; biotin; riboflavin; alpha-tocopherol; gamma-tocopherol; 1-organyl-2-lyso-sn-glycero-3-phosphocholine; calcidiol; aquacob(III)alamin; bilirubin-bisglucuronoside; cholesterol; methanol; nicotinamide; retinoate; UTP; glycogen; ATP; 1,2-diacylglycerol-LD-TAG pool; 2-lysolecithin pool; 1-acylglycerol-3P pool; PE-LD pool; PG-CL pool; PS-LD pool; cholesterol-ester pool; DHAP; FAD; apoA1; sulfotaurolithocholate; ceramide pool; malonyl-carnitine; ubiquinone; SAH; dCMP; ethanolamine-phosphate; PEP; xanthosine-5-phosphate; sn-glycerol-3-phosphate; O-acetylcarnitine; 3-Methylhistidine; hexanoyl-CoA; tetrahydrobiopterin; glucuronate; 13-cis-retinoate; 9-cis-retinoate; uroporphyrin I; 5,10-methylene-THF; calcitriol; PI pool.
Boundary reactions, extracellular, both ways: H2O; CO2; glutamate; Pi; urate; Fe2+; H+; H2S; heme; dihydroneopterin; fatty acid pool; acetaldehyde; adenine; ADP; AKG; bilirubin; L-carnitine; 5-deoxyadenosine; deoxyuridine; H2O2; IMP; O2-; ribose; thymine; urea; orotate; coproporphyrin III; cerotic acid; nervonic acid; 6-[(1S,2R)-1,2-dihydroxy-3-triphosphooxypropyl]-7,8-dihydropterin; taurolithocholate; alloxan; Hexanoyl Carnitine; dodecanoylcarnitine; xanthosine; 3-phospho-D-glycerate; O-propanoylcarnitine; (6Z,9Z)-octadecadienoylcarnitine; stearoylcarnitine; L-palmitoylcarnitine; palmitoleoyl-carnitine; 5,6-Dihydrouracil; Acetyl-L-Lysine; methylmalonate; Homocitrulline; tetradecenoylcarnitine(5); OAA; xanthine; sphingosine; hexadecenoylcarnitine(9); tricosanoic acid; ximenic acid; biomass; 1,2-diacylglycerol-LD-PC pool.

Subsystem: Exchange/demand reactions